L-kynurenine degradation in Arthrobacter pigmenti

Class: Amino-acid degradation. Proteins placed by automatic annotation (unreviewed entries).

Sub-pathway: L-alanine and anthranilate from L-kynurenine
Step 1 of 1: kynureninase (EC 3.7.1.3). Genes: BJ994_001425 (A0A846RML6)
  L-kynurenine + H2O = anthranilate + L-alanine + H(+) [RHEA:16813]
  3-hydroxy-L-kynurenine + H2O = 3-hydroxyanthranilate + L-alanine + H(+) [RHEA:25143]
